Organism: Mycobacterium talmoniae. Proteins placed by automatic annotation (unreviewed entries).

Member: pyridoxal 5'-phosphate synthase (glutamine hydrolyzing) (EC 4.3.3.6). Genes: pdxS (BKN37_05000, A0A1S1NLY6)
  aldehydo-D-ribose 5-phosphate + D-glyceraldehyde 3-phosphate + L-glutamine = pyridoxal 5'-phosphate + L-glutamate + phosphate + 3 H2O + H(+) [RHEA:31507]
Member: pyridoxal 5'-phosphate synthase (glutamine hydrolyzing) (EC 4.3.3.6); glutaminase (EC 3.5.1.2). Genes: pdxT (BKN37_05010, A0A1S1NQ96)
  aldehydo-D-ribose 5-phosphate + D-glyceraldehyde 3-phosphate + L-glutamine = pyridoxal 5'-phosphate + L-glutamate + phosphate + 3 H2O + H(+) [RHEA:31507]
  L-glutamine + H2O = L-glutamate + NH4(+) [RHEA:15889]

Pathway: pyridoxal 5'-phosphate biosynthesis (cofactor biosynthesis) in Mycobacterium talmoniae.
